Organism: Ureibacillus terrenus. Proteins placed by automatic annotation (unreviewed entries).

Sub-pathway: AMP from IMP
Step 1 of 2: adenylosuccinate synthase (EC 6.3.4.4). Genes: purA (FKZ59_07185, A0A540V2W7)
  IMP + L-aspartate + GTP = N(6)-(1,2-dicarboxyethyl)-AMP + GDP + phosphate + 2 H(+) [RHEA:15753]
Step 2 of 2: adenylosuccinate lyase (EC 4.3.2.2). Genes: purB (FKZ59_12655, A0A540UXM2)
  (2S)-2-[5-amino-1-(5-phospho-beta-D-ribosyl)imidazole-4-carboxamido]succinate = 5-amino-1-(5-phospho-beta-D-ribosyl)imidazole-4-carboxamide + fumarate [RHEA:23920]
  N(6)-(1,2-dicarboxyethyl)-AMP = fumarate + AMP [RHEA:16853]

Pathway: AMP biosynthesis via de novo pathway (purine metabolism) in Ureibacillus terrenus.
